# Fructose and mannose metabolism - Corynebacterium fournieri
KEGG pathway cfou00051
Organism: Corynebacterium fournieri (Prokaryotes > Bacteria > Actinomycetota > Corynebacterium)
Derived from the reference map by orthology, which does not show that the pathway is active here.
Class: Metabolism > Carbohydrate metabolism

GDP-Man biosynthesis, Fru-6P => GDP-Man (module M01000, complete in this genome):
1) D-Fructose 6-phosphate <=> D-Mannose 6-phosphate. D-Mannose 6-phosphate <=> D-Fructose 6-phosphate (R00772, EC 5.3.1.8). Catalysed by mannose-6-phosphate isomerase: manA (CFOUR_02540).
2) D-Mannose 6-phosphate <=> D-Mannose 1-phosphate (R01818, EC 5.4.2.8). Catalysed by phosphomannomutase: algC (CFOUR_02530).
3) D-Mannose 1-phosphate => GDP-mannose. GTP + D-Mannose 1-phosphate <=> Diphosphate + GDP-mannose (R00885, EC 2.7.7.13). Catalysed by mannose-1-phosphate guanylyltransferase: hddC (CFOUR_02510).

Further reactions:
- D-Fructose 6-phosphate => D-Fructose 1,6-bisphosphate. ATP + D-Fructose 6-phosphate <=> ADP + D-Fructose 1,6-bisphosphate (R00756, EC 2.7.1.11). Catalysed by ATP-dependent phosphofructokinase / diphosphate-dependent phosphofructokinase: pfkA (CFOUR_04900).
- D-Fructose 1,6-bisphosphate => D-Fructose 6-phosphate. D-Fructose 1,6-bisphosphate + H2O <=> D-Fructose 6-phosphate + Orthophosphate (R00762, EC 3.1.3.11). Catalysed by fructose-1,6-bisphosphatase II: glpX (CFOUR_04015).
- D-Fructose 6-phosphate <=> D-Fructose 1,6-bisphosphate. Diphosphate + D-Fructose 6-phosphate <=> Orthophosphate + D-Fructose 1,6-bisphosphate (R00764, EC 2.7.1.90). Catalysed by ATP-dependent phosphofructokinase / diphosphate-dependent phosphofructokinase: pfkA.
- D-Fructose 1,6-bisphosphate <=> D-Glyceraldehyde 3-phosphate. D-Fructose 1,6-bisphosphate <=> Glycerone phosphate + D-Glyceraldehyde 3-phosphate (R01068, EC 4.1.2.13). Catalysed by fructose-bisphosphate aldolase, class I: fda (CFOUR_10520); fructose-bisphosphate aldolase, class II: fba (CFOUR_09865).
- D-Glyceraldehyde 3-phosphate <=> Glycerone phosphate (R01015, EC 5.3.1.1). Catalysed by triosephosphate isomerase (TIM): tpiA (CFOUR_06090).
- D-Fructose 1-phosphate <=> Glycerone phosphate + D-Glyceraldehyde (R02568, EC 4.1.2.13). Catalysed by fructose-bisphosphate aldolase, class I: fda; fructose-bisphosphate aldolase, class II: fba.
- D-Allose 6-phosphate <=> D-Allulose 6-phosphate (R09030, EC 5.3.1.6). Catalysed by ribose 5-phosphate isomerase B: rpiB (CFOUR_08785).

Modules complete in this genome:
- GDP-Man biosynthesis, Fru-6P => GDP-Man (M01000)
